L-threonine biosynthesis in Amycolatopsis sulphurea

Class: Amino-acid biosynthesis. Proteins placed by automatic annotation (unreviewed entries).

Sub-pathway: L-threonine from L-aspartate
Step 1 of 5: aspartate kinase (EC 2.7.2.4). Genes: ATK36_3837 (A0A2A9FE66)
  L-aspartate + ATP = 4-phospho-L-aspartate + ADP [RHEA:23776]
Step 2 of 5: aspartate-semialdehyde dehydrogenase (EC 1.2.1.11). Genes: asd (ATK36_3838, A0A2A9FE04)
  L-aspartate 4-semialdehyde + phosphate + NADP(+) = 4-phospho-L-aspartate + NADPH + H(+) [RHEA:24284]
Step 3 of 5: homoserine dehydrogenase (EC 1.1.1.3). Genes: ATK36_4875 (A0A2A9FG18)
  L-homoserine + NAD(+) = L-aspartate 4-semialdehyde + NADH + H(+) [RHEA:15757]
  L-homoserine + NADP(+) = L-aspartate 4-semialdehyde + NADPH + H(+) [RHEA:15761]
Step 4 of 5: homoserine kinase (EC 2.7.1.39). Genes: thrB (ATK36_4877, A0A2A9FFJ2)
  L-homoserine + ATP = O-phospho-L-homoserine + ADP + H(+) [RHEA:13985]
Step 5 of 5: threonine synthase (EC 4.2.3.1). Genes: ATK36_4876 (A0A2A9FGJ7)
  O-phospho-L-homoserine + H2O = L-threonine + phosphate [RHEA:10840]
